One subsystem of EMBL GEMs Caldimicrobium thiodismutans TF1, a genome-scale metabolic model of Caldimicrobium thiodismutans TF1: 3 reactions and 3 genes.
The model file names no subsystems; reactions are grouped by the subsystem or pathway that their identifiers have in BiGG, VMH, KEGG or MetaCyc, so a group may be only a fragment of its pathway.

1. Gamma-hydroxybutyrate dehydrogenase (NADPH), EC 1.1.1.-, 1.1.1.
   H+ + Nicotinamide adenine dinucleotide phosphate - reduced + Succinic semialdehyde <=> Gamma-hydroxybutyrate + Nicotinamide adenine dinucleotide phosphate  (cytosol)
   Genes: THC_RS04230

2. Inositol 2-dehydrogenase, EC 1.1.1.18
   Myo-Inositol + Nicotinamide adenine dinucleotide => H+ + Nicotinamide adenine dinucleotide - reduced + 2-Inosose  (cytosol)
   Genes: WP_068515692.1

3. Pyruvate,phosphate dikinase., EC 2.7.9.1
   ATP + Phosphate + Pyruvate => AMP + H+ + Phosphoenolpyruvate + Diphosphate  (cytosol)
   Genes: THC_RS02685

Subsystem: Central Metabolism